EMBL GEMs Micromonospora nigra DSM 43818: Aromatic Compounds Degradation, B Ketoadipate pathway
Organism: Micromonospora nigra DSM 43818
9 reactions and 3 genes.
The model file names no subsystems; reactions are grouped by the subsystem or pathway that their identifiers have in BiGG, VMH, KEGG or MetaCyc, so a group may be only a fragment of its pathway.

1. Benzoate 1,2-dioxygenase (BZ12DOX), EC 1.14.12.10
   H+ + Nicotinamide adenine dinucleotide - reduced + O2 + Benzoate → Nicotinamide adenine dinucleotide + Cis-1,2-Dihydroxycyclohexa-3,5-diene-1-carboxylate  (cytosol)

2. 1,2-dihydrodihydroxybenzoate dehydrogenase (BZDIOLDH), EC 1.3.1.25
   Nicotinamide adenine dinucleotide + Cis-1,2-Dihydroxycyclohexa-3,5-diene-1-carboxylate → CO2 + Nicotinamide adenine dinucleotide - reduced + Catechol  (cytosol)
   Genes: WP_091079792.1

3. VanillinNAD oxidoreductase (VNDH), EC 1.2.1.67
   H2O + Nicotinamide adenine dinucleotide + Vanillin → 2 H+ + Nicotinamide adenine dinucleotide - reduced + Vanillate  (cytosol)
   Genes: WP_091083803.1

4. Vanillateoxygen oxidoreductase  demethylating (VNTDM), EC 1.14.13.82
   H+ + Nicotinamide adenine dinucleotide - reduced + O2 + Vanillate → Formaldehyde + H2O + Nicotinamide adenine dinucleotide + 3,4-Dihydroxybenzoate  (cytosol)

5. Protocatechuate 3 4 dioxygenase (PCADYOX), EC 1.13.11.3
   O2 + 3,4-Dihydroxybenzoate → 2 H+ + Cis,cis-Butadiene-1,2,4-tricarboxylate  (cytosol)

6. MUCCY kt (MUCCY_kt), EC 5.5.1.2
   H+ + Cis,cis-Butadiene-1,2,4-tricarboxylate → 4-Carboxymuconolactone  (cytosol)

7. 4CMLCL kt (4CMLCL_kt), EC 4.1.1.44
   H+ + 4-Carboxymuconolactone → CO2 + 5-Oxo-4,5-dihydrofuran-2-acetate  (cytosol)

8. 3-oxoadipate enol-lactone hydrolase (OXOAEL), EC 3.1.1.24
   H2O + 5-Oxo-4,5-dihydrofuran-2-acetate → H+ + 3-Oxoadipate  (cytosol)
   Genes: WP_091090383.1

9. 3-oxoadipate CoA-transferase (3OADPCOAT), EC 2.8.3.6
   Succinyl-CoA + 3-Oxoadipate → 3-Oxoadipyl-CoA + Succinate  (cytosol)